Organism: Ifrita kowaldi. Proteins placed by automatic annotation (unreviewed entries).

Sub-pathway: N-formimidoyl-L-glutamate from L-histidine
Step 1 of 3: histidine ammonia-lyase (EC 4.3.1.3). Genes: Hal (IFRKOW_R04726, A0A7K6PIC3)
  L-histidine = trans-urocanate + NH4(+) [RHEA:21232]
Step 3 of 3: imidazolonepropionase (EC 3.5.2.7). Genes: Amdhd1 (IFRKOW_R00516, A0A7K6PI66)
  4-imidazolone-5-propanoate + H2O = N-formimidoyl-L-glutamate [RHEA:23660]

Not placed at a step:
Other members. Genes: Ftcd (IFRKOW_R13122, A0A7K6PLF2)

Pathway: L-histidine degradation into L-glutamate (amino-acid degradation) in Ifrita kowaldi.
